Organism: Lolium perenne
Source: MapMan bin assignment (PLAZA 5.0)

Core components (10):
V3.Lp_chr4_0G5732, V3.Lp_chr4_0G9374, V3.Lp_chr4_0G17048, V3.Lp_chr4_0G3638, V3.Lp_chr3_0G18836, V3.Lp_chr5_0G10188, V3.Lp_chr3_0G19104, V3.Lp_chr5_0G1520, V3.Lp_chr4_0G5718, V3.Lp_chr1_0G6728

Associated factors (14):
V3.Lp_chr1_0G12418 V3.Lp_chr1_0G13674 V3.Lp_chr1_0G4472 V3.Lp_chr2_0G10838 V3.Lp_chr2_0G16286 V3.Lp_chr2_0G3140 V3.Lp_chr2_0G5184 V3.Lp_chr2_0G6804 V3.Lp_chr3_0G21416 V3.Lp_chr4_0G10574 V3.Lp_chr4_0G2676 V3.Lp_chr5_0G12292 V3.Lp_chr6_0G9730 V3.Lp_chr7_0.1G5714

MapMan bin: Chromatin organisation > post-translational histone modification > PRC1 bifunctional histone ubiquitination and methylation reader complex
Identifier: 12.3.6
Parent bin: Chromatin organisation > post-translational histone modification
Child terms with annotated genes: Chromatin organisation > post-translational histone modification > PRC1 bifunctional histone ubiquitination and methylation reader complex > core components (10); Chromatin organisation > post-translational histone modification > PRC1 bifunctional histone ubiquitination and methylation reader complex > associated factors (14)
